Ubiquinone biosynthesis in Tabrizicola piscis

Class: Cofactor biosynthesis. Proteins placed by automatic annotation (unreviewed entries).

Member: 4-hydroxybenzoate polyprenyltransferase (EC 2.5.1.39). Genes: ubiA (EI545_14455, A0A3S8UC67)
  all-trans-octaprenyl diphosphate + 4-hydroxybenzoate = 4-hydroxy-3-(all-trans-octaprenyl)benzoate + diphosphate [RHEA:27782]
Member: 2-methoxy-6-polyprenyl-1,4-benzoquinol methylase (EC 2.1.1.201); demethylmenaquinone methyltransferase (EC 2.1.1.163). Genes: ubiE (EI545_11835, A0A3S8U7F5)
  a 2-methoxy-6-(all-trans-polyprenyl)benzene-1,4-diol + S-adenosyl-L-methionine = a 5-methoxy-2-methyl-3-(all-trans-polyprenyl)benzene-1,4-diol + S-adenosyl-L-homocysteine + H(+) [RHEA:28286]
  a 2-demethylmenaquinol + S-adenosyl-L-methionine = a menaquinol + S-adenosyl-L-homocysteine + H(+) [RHEA:42640]
Member: 3-demethylubiquinol 3-O-methyltransferase (EC 2.1.1.64); 2-polyprenyl-6-hydroxyphenol methylase (EC 2.1.1.222). Genes: ubiG (EI545_10225, A0A3S8U6B8)
  a 3-demethylubiquinol + S-adenosyl-L-methionine = a ubiquinol + S-adenosyl-L-homocysteine + H(+) [RHEA:44380]
  a 3-(all-trans-polyprenyl)benzene-1,2-diol + S-adenosyl-L-methionine = a 2-methoxy-6-(all-trans-polyprenyl)phenol + S-adenosyl-L-homocysteine + H(+) [RHEA:31411]
Other members. Genes: EI545_09965 (A0A3S8U6D6)
